XMP biosynthesis via de novo pathway in Aquimarina aggregata

Class: Purine metabolism. Proteins placed by automatic annotation (unreviewed entries).

Sub-pathway: XMP from IMP
Step 1 of 1: IMP dehydrogenase (EC 1.1.1.205). Genes: guaB (AWE51_17425, A0A162WZC6)
  IMP + NAD(+) + H2O = XMP + NADH + H(+) [RHEA:11708]
